Platinum drug resistance - Camelus ferus (Wild Bactrian camel)
KEGG pathway cfr01524
Organism: Camelus ferus (Wild Bactrian camel) (Eukaryotes > Animals > Mammals > Artiodactyla)
Derived from the reference map by orthology, which does not show that the pathway is active here.
Class: Human Diseases > Drug resistance: antineoplastic

Platinum-based drugs cisplatin, carboplatin and oxaliplatin are widely used in the therapy of solid malignancies, including testicular, ovarian, head and neck, colorectal, bladder and lung cancers. The mechanism of action of Platinum-based drugs involves covalent binding to purine DNA bases, which primarily leads to cellular apoptosis. Their clinical success is, however, limited due to severe side effects and intrinsic or acquired resistance to the treatment. Platinum resistance could arise from decreased drug influx, increased drug efflux, intracellular detoxification by glutathione, etc., decreased binding (e.g., due to high intracellular pH), increased DNA repair, decreased mismatch repair, defective apoptosis, and altered oncogene expression.

Interactions and regulation (reference wiring, genes placed by orthology):
Key: -> activation, -| inhibition, => induced expression, =| repressed expression, --- binding, -+- dissociation, ..> indirect effect, -/- lost interaction, ... state change.
102517211 [CDKN2A] -| MDM2
MDM2 -| TP53
TP53 => FAS; 102512073 [BAX]; BAK1; PMAIP1; BBC3 (missing interaction)
FASLG -> FAS
FAS -> FADD
FADD -> CASP8
CASP8 -> CASP3; BID
CASP8 -> ATM; TP53 (phosphorylation)
ATM -> TP53 (phosphorylation)
ERBB2 -> PIK3CD group (PIK3CD, PIK3CB, PIK3CA, PIK3R2, PIK3R1, 102505690 [PIK3R1_2_3])
ERBB2 -> MAPK1/MAPK3 (indirect effect)
PIK3CD group -> PDPK1
PDPK1 -> AKT2 group (AKT2, AKT3, AKT1, 102519101 [AKT])
AKT2 group -> CDKN1A (phosphorylation)
AKT2 group -| BAD; CASP9 (phosphorylation)
AKT2 group -> BIRC2 group (BIRC2, XIAP, BIRC5, 102513751 [BIRC2_3]) (indirect effect)
BIRC2 group -| CASP3; CASP9
CASP9 -> CASP3
CDKN1A -| CASP3; MAP3K5
BAD -| BCL2L1; BCL2
BCL2 -| 102512073 [BAX]; BAK1
BCL2L1 -| 102512073 [BAX]; BAK1
MAPK1/MAPK3 -| BAD (phosphorylation)
102524306 [CYC]/116663281 [CYC]/116663681 [CYC] --- APAF1
the complex of APAF1 + 102524306 [CYC]/116663281 [CYC]/116663681 [CYC] -> CASP9
PMAIP1 -| BCL2L1; BCL2
BBC3 -| BCL2L1; BCL2

Genes:
102504304: glutathione S-transferase theta-1 isoform X1 [K00799; EC 2.5.1.18]
102504562: glutathione S-transferase theta-3-like [K00799; EC 2.5.1.18]
GSTM4 (102505780): LOW QUALITY PROTEIN: glutathione S-transferase Mu 4 [K00799; EC 2.5.1.18]
102506036: glutathione S-transferase Mu 1 [K00799; EC 2.5.1.18]
MGST2 (102506605): LOW QUALITY PROTEIN: microsomal glutathione S-transferase 2 [K00799; EC 2.5.1.18]
102508758: glutathione S-transferase Mu 1 isoform X1 [K00799; EC 2.5.1.18]
MGST1 (102512576): microsomal glutathione S-transferase 1 [K00799; EC 2.5.1.18]
102514464: glutathione S-transferase A1 isoform X2 [K00799; EC 2.5.1.18]
102514716: glutathione S-transferase A4 [K00799; EC 2.5.1.18]
MGST3 (102516822): microsomal glutathione S-transferase 3 [K00799; EC 2.5.1.18]
102518805: glutathione S-transferase theta-4 isoform X1 [K00799; EC 2.5.1.18]
GSTM3 (102519140): glutathione S-transferase Mu 3 [K00799; EC 2.5.1.18]
102519717: glutathione S-transferase-like [K00799; EC 2.5.1.18]
102519947: glutathione S-transferase A4 [K00799; EC 2.5.1.18]
102523245: glutathione S-transferase omega-1 [K00799; EC 2.5.1.18]
102523663: glutathione S-transferase omega-2 isoform X1 [K00799; EC 2.5.1.18]
PIK3CD (102518643): LOW QUALITY PROTEIN: phosphatidylinositol 4,5-bisphosphate 3-kinase catalytic subunit delta isoform [K00922; EC 2.7.1.153]
PIK3CB (102519994): phosphatidylinositol 4,5-bisphosphate 3-kinase catalytic subunit beta isoform [K00922; EC 2.7.1.153]
PIK3CA (102523502): phosphatidylinositol 4,5-bisphosphate 3-kinase catalytic subunit alpha isoform [K00922; EC 2.7.1.153]
APAF1 (102516966): apoptotic protease-activating factor 1 isoform X3 [K02084]
BAD (102523295): bcl2-associated agonist of cell death isoform X2 [K02158]
102512073: ferritin light chain isoform X1 [K02159]
BCL2 (102518434): apoptosis regulator Bcl-2 isoform X1 [K02161]
CASP3 (102520133): caspase-3 [K02187; EC 3.4.22.56]
REV3L (102508138): DNA polymerase zeta catalytic subunit isoform X1 [K02350; EC 2.7.7.7]
FADD (102519266): FAS-associated death domain protein [K02373]
102505690: phosphoinositide-3-kinase regulatory subunit alpha/beta/delta [K02649]
PIK3R2 (102513205): phosphatidylinositol 3-kinase regulatory subunit beta isoform X1 [K02649]
PIK3R1 (102520923): phosphatidylinositol 3-kinase regulatory subunit alpha isoform X2 [K02649]
TOP2A (102503932): DNA topoisomerase 2-alpha [K03164; EC 5.6.2.2]
TOP2B (102523203): DNA topoisomerase 2-beta isoform X1 [K03164; EC 5.6.2.2]
POLH (102513294): DNA polymerase eta isoform X1 [K03509; EC 2.7.7.7]
MAPK1 (102517586): mitogen-activated protein kinase 1 [K04371; EC 2.7.11.24]
MAPK3 (102521659): mitogen-activated protein kinase 3 [K04371; EC 2.7.11.24]
FASLG (102503604): tumor necrosis factor ligand superfamily member 6 [K04389]
FAS (102518538): tumor necrosis factor receptor superfamily member 6 isoform X1 [K04390]
CASP8 (102508224): caspase-8 [K04398; EC 3.4.22.61]
CASP9 (102519816): caspase-9 isoform X1 [K04399; EC 3.4.22.62]
MAP3K5 (102522243): mitogen-activated protein kinase kinase kinase 5 isoform X1 [K04426; EC 2.7.11.25]
TP53 (102524476): cellular tumor antigen p53 [K04451]
AKT2 (102503460): RAC-beta serine/threonine-protein kinase isoform X1 [K04456; EC 2.7.11.1]
AKT3 (102515350): RAC-gamma serine/threonine-protein kinase isoform X1 [K04456; EC 2.7.11.1]
102519101: RAC-gamma serine\/threonine-protein kinase-like [K04456; EC 2.7.11.1]
AKT1 (106729149): LOW QUALITY PROTEIN: RAC-alpha serine/threonine-protein kinase [K04456; EC 2.7.11.1]
BCL2L1 (102504996): bcl-2-like protein 1 isoform X2 [K04570]
XIAP (102507842): E3 ubiquitin-protein ligase XIAP isoform X2 [K04725; EC 2.3.2.27]
BID (102522363): BH3-interacting domain death agonist isoform X1 [K04726]
ATM (102511995): serine-protein kinase ATM isoform X1 [K04728; EC 2.7.11.1]
ERBB2 (102519604): receptor tyrosine-protein kinase erbB-2 [K05083; EC 2.7.10.1]
ABCC2 (102504762): LOW QUALITY PROTEIN: canalicular multispecific organic anion transporter 1 [K05666]
PDPK1 (102504617): 3-phosphoinositide-dependent protein kinase 1 isoform X1 [K06276; EC 2.7.11.1]
102517211: cyclin-dependent kinase inhibitor 2A [K06621]
CDKN1A (102509404): cyclin-dependent kinase inhibitor 1 isoform X2 [K06625]
MDM2 (102522420): E3 ubiquitin-protein ligase Mdm2 isoform X1 [K06643; EC 2.3.2.27]
BIRC5 (102511273): baculoviral IAP repeat-containing protein 5 [K08731]
MLH1 (102517643): DNA mismatch repair protein Mlh1 isoform X2 [K08734]
MSH2 (102512861): DNA mismatch repair protein Msh2 [K08735]
MSH3 (102505126): DNA mismatch repair protein Msh3 isoform X1 [K08736]
MSH6 (102513599): DNA mismatch repair protein Msh6 [K08737]
102524306: cytochrome c [K08738]
116663281: cytochrome c [K08738]
116663681: cytochrome c [K08738]
PMAIP1 (106729352): phorbol-12-myristate-13-acetate-induced protein 1 [K10131]
BBC3 (102512800): bcl-2-binding component 3 [K10132]
BRCA1 (102512160): breast cancer type 1 susceptibility protein isoform X1 [K10605; EC 2.3.2.27]
XPA (102512629): DNA-repair protein complementing XP-A cells [K10847]
ERCC1 (102523113): DNA excision repair protein ERCC-1 [K10849]
BAK1 (102513729): bcl-2 homologous antagonist/killer isoform X1 [K14021]
SLC31A1 (102513489): high affinity copper uptake protein 1 [K14686]
102513751: baculoviral IAP repeat-containing protein 3 [K16060]
BIRC2 (102513991): baculoviral IAP repeat-containing protein 2 [K16060]
ATP7B (102507148): LOW QUALITY PROTEIN: copper-transporting ATPase 2 [K17686; EC 7.2.2.8]
ATP7A (102518656): copper-transporting ATPase 1 [K17686; EC 7.2.2.8]
GSTP1 (102521850): glutathione S-transferase P isoform X2 [K23790; EC 2.5.1.18]
102522092: glutathione S-transferase P [K23790; EC 2.5.1.18]
